Chromatin organisation > nucleosome remodeling > SWI/SNF chromatin remodeling complexes > plant-specific components
Arabidopsis thaliana, MapMan bin assignment (PLAZA 5.0)

Identifier: 12.4.1.3
Parent bin: Chromatin organisation > nucleosome remodeling > SWI/SNF chromatin remodeling complexes
Child terms with annotated genes: Chromatin organisation > nucleosome remodeling > SWI/SNF chromatin remodeling complexes > plant-specific components > component LFR (1); Chromatin organisation > nucleosome remodeling > SWI/SNF chromatin remodeling complexes > plant-specific components > component G2481-1 (1); Chromatin organisation > nucleosome remodeling > SWI/SNF chromatin remodeling complexes > plant-specific components > component DSSP-related (4); Chromatin organisation > nucleosome remodeling > SWI/SNF chromatin remodeling complexes > plant-specific components > component LUH (2)

Chromatin organisation > nucleosome remodeling > SWI/SNF chromatin remodeling complexes > plant-specific components > component LFR (1):
LFR

Chromatin organisation > nucleosome remodeling > SWI/SNF chromatin remodeling complexes > plant-specific components > component G2481-1 (1):
G2484-1

Chromatin organisation > nucleosome remodeling > SWI/SNF chromatin remodeling complexes > plant-specific components > component DSSP-related (4):
- AT3G29385 (dentin sialophosphoprotein-like protein)
- AT5G07940 (dentin sialophosphoprotein-like protein)
- AT5G07970 (dentin sialophosphoprotein-like protein)
- AT5G07980 (dentin sialophosphoprotein-like protein)

Chromatin organisation > nucleosome remodeling > SWI/SNF chromatin remodeling complexes > plant-specific components > component LUH (2):
LUH, LUG
